Gut microbiome atlas model msp_1428: Reactions with no subsystem (part 1 of 2)
Organism: unclassified Lachnospiraceae (metagenomic species pangenome msp_1428)
276 reactions.

reaction | equation | compartment | EC | gene rule | PMID
Triphosphate phosphohydrolase | Phosphate + PPi → H2O + Triphosphate | cytosol | 3.6.1.25, 3.6.1.1 | - | -
ATP:polyphosphate phosphotransferase | ADP + H+ + Triphosphate → ATP + PPi | cytosol | 2.7.4.1 | - | -
adenylate kinase (Inorganic triphosphate) | AMP + H+ + Triphosphate ⇌ ADP + PPi | cytosol | 2.7.4.3 | - | -
Adenosine 3',5'-bisphosphate 3'(2')-phosphohydrolase | H2O + Adenosine 3-5-bisphosphate → Phosphate + AMP + H+ | cytosol | 3.1.3.7 | - | -
D-Mannitol-1-phosphate:NAD+ 5-oxidoreductase | NAD + D-mannitol-1-phosphate ⇌ NADH + H+ + D-fructose-6-phosphate | cytosol | 1.1.1.17 | - | -
Pyrophosphate:D-fructose-6-phosphate 1-phosphotransferase | PPi + D-fructose-6-phosphate → Phosphate + H+ + D-fructose-1,6-bisphosphate | cytosol | 2.7.1.90 | - | -
CTP:D-fructose-6-phosphate 1-phosphotransferase | CTP + D-fructose-6-phosphate → CDP + D-fructose-1,6-bisphosphate | cytosol | 2.7.1.11 | - | -
CTP:pyruvate O2-phosphotransferase | Phosphoenolpyruvate + CDP → Pyruvate + CTP | cytosol | 2.7.1.40 | - | -
pyruvate:[dihydrolipoyllysine-residue | Pyruvate + H+ + Lipoamide → CO2 + S-Acetyldihydrolipoamide | cytosol | 1.2.4.1 | - | -
2-Acetolactate pyruvate-lyase (carboxylating) | TPP + ALCTT ⇌ Pyruvate + 2-Hydroxyethyl-ThPP | cytosol | 2.2.1.6 | - | -
Phosphoenolpyruvate:protein-L-histidine N-pros-phosphotransferase | Pyruvate + H+ + Protein N-pros-phosphohistidine → Phosphoenolpyruvate + Protein histidine | cytosol | 2.7.3.9 | - | -
UTP:pyruvate O2-phosphotransferase | UDP + Phosphoenolpyruvate → Pyruvate + UTP | cytosol | 2.7.1.40 | - | -
Hypothetical enzyme | H2O + Pyruvate + Glyceraldehyde3-phosphate → Phosphate + CO2 + 1-Deoxy-D-xylulose | cytosol | - | - | -
thiazole synthesis from xylulose | L-Tyrosine + L-Cysteine + 1-Deoxy-D-xylulose → H2O + CO2 + NH3 + Pyruvate + 2 H+ + 4-Methyl-5--2-hydroxyethyl-thiazole + 4-Hydroxy-benzylalcohol | cytosol | - | - | -
rxn90004 | Pyruvate + dCTP ⇌ Phosphoenolpyruvate + dCDP | cytosol | 2.7.1.40 | - | -
ITP:pyruvate O2-phosphotransferase | Phosphoenolpyruvate + IDP → Pyruvate + ITP | cytosol | 2.7.1.40 | - | -
rxn90005 | Pyruvate + TTP ⇌ Phosphoenolpyruvate + dTDP | cytosol | 2.7.1.40 | - | -
ITP:D-fructose-6-phosphate 1-phosphotransferase | ITP + D-fructose-6-phosphate → IDP + D-fructose-1,6-bisphosphate | cytosol | 2.7.1.11 | - | -
adentylate kinase (ITP) | AMP + ITP ⇌ ADP + IDP | cytosol | 2.7.4.3 | - | -
ITP:Sedoheptulose 7-phosphate 1-phosphotransferase | ITP + Sedoheptulose7-phosphate → IDP + Sedoheptulose 1,7-bisphosphate | cytosol | 2.7.1.11 | - | -
4-hydroxy-benzyl-alcohol dehydrogenase | NAD + 4-Hydroxy-benzylalcohol ⇌ NADH + H+ + p-Hydroxybenzaldehyde | cytosol | - | - | -
UTP:D-fructose-6-phosphate 1-phosphotransferase | UTP + D-fructose-6-phosphate → UDP + D-fructose-1,6-bisphosphate | cytosol | 2.7.1.11 | - | -
UTP:Sedoheptulose 7-phosphate 1-phosphotransferase | UTP + Sedoheptulose7-phosphate → UDP + Sedoheptulose 1,7-bisphosphate | cytosol | 2.7.1.11 | - | -
Biomass_Bacteria | 54.613 H2O + 59.98 ATP + 0.001787 NAD + 4.5e-05 NADH + 0.000335 NADPH + 0.000112 NADP + 0.000168 CoA + 0.01128 NH3 + 0.000223 FAD + 0.000223 Pyridoxal phosphate + 0.000223 S-Adenosyl-L-methionine + 0.000279 Acetyl-CoA + 0.2557 L-Glutamate + 0.000223 Heme + 0.003008 Mn2+ + 0.5953 Glycine + 0.003008 Zn2+ + 0.4991 L-Alanine + 0.2091 GTP + 0.3334 L-Lysine + 0.2342 L-Aspartate + 0.000223 GSH + 0.00376 Sulfate + 0.2874 L-Arginine + 0.1298 CTP + 0.2557 L-Glutamine + 0.2097 L-Serine + 0.000223 TPP + 0.003008 Cu2+ + 0.1493 L-Methionine + 0.1401 UTP + 0.004512 Ca2+ + 0.05523 L-Tryptophan + 0.18 L-Phenylalanine + 0.134 L-Tyrosine + 3.1e-05 Malonyl-CoA + 9.8e-05 Succinyl-CoA + 0.08899 L-Cysteine + 0.000223 Tetrahydrofolate + 0.004512 Cl- + 0.4378 L-Leucine + 0.02481 dATP + 0.03327 Putrescine + 0.0921 L-Histidine + 0.000223 5-10-Methylenetetrahydrofolate + 0.2148 L-Proline + 0.2342 L-Asparagine + 0.003008 Co2+ + 0.4119 L-Valine + 0.2465 L-Threonine + 0.000223 10-Formyltetrahydrofolate + 0.000223 Chorismate + 0.000223 Riboflavin + 0.02561 dGTP + 0.007519 Mg + 0.006744 Spermidine + 0.2823 L-Isoleucine + 0.000223 5-Methyltetrahydrofolate + 0.02561 dCTP + 0.02481 TTP + 0.000223 Siroheme + 5.5e-05 Bactoprenyl diphosphate + 0.006767 Fe2+ + 0.006767 fe3 + 0.001345 two linked disacharide tripeptide murein units (uncrosslinked, middle of chain) + 0.000605 two disacharide linked murein units, tripeptide crosslinked tetrapeptide (A2pm->D-ala) (middle of chain) + 0.005381 two linked disacharide tetrapeptide murein units (uncrosslinked, middle of chain) + 0.005448 two disacharide linked murein units, tetrapeptide corsslinked tetrapeptide (A2pm->D-ala) (middle of chain) + 0.000673 three disacharide linked murein units (tetrapeptide crosslinked tetrapeptide (A2pm->D-ala) & tetrapeptide corsslinked tetrapeptide (A2pm->D-ala)) (middle of chain) → 59.81 ADP + 58.8062 Phosphate + 0.7498 PPi + 59.81 H+ + Biomass | cytosol | - | - | -
(S)-2-Aceto-2-hydroxybutanoate pyruvate-lyase (carboxylating) | 2-Oxobutyrate + 2-Hydroxyethyl-ThPP → TPP + 2-Aceto-2-hydroxybutanoate | cytosol | 2.2.1.6 | - | -
D-xylulose-5-phosphate:thiamin diphosphate | TPP + D-Xylulose5-phosphate ⇌ Glyceraldehyde3-phosphate + 2-(1,2-Dihydroxyethyl)-TPP | cytosol | 2.2.1.1, 2.2.1.3 | - | -
D-Sedoheptulose-7-phosphate:thiamin diphosphate | TPP + Sedoheptulose7-phosphate ⇌ ribose-5-phosphate + 2-(1,2-Dihydroxyethyl)-TPP | cytosol | 2.2.1.1 | - | -
CTP:Sedoheptulose 7-phosphate 1-phosphotransferase | CTP + Sedoheptulose7-phosphate → CDP + Sedoheptulose 1,7-bisphosphate | cytosol | 2.7.1.11 | - | -
ribonucleoside-triphosphate reductase (CTP) (flavodoxin) | CTP + flavodoxin (reduced) ⇌ H2O + dCTP + flavodoxin (oxidized) | cytosol | - | - | -
flavodoxin reductase (NADPH) | NADPH + H+ + flavodoxin (oxidized) ⇌ NADP + flavodoxin (reduced) | cytosol | 1.18.1.2 | - | -
ribonucleoside-triphosphate reductase (ATP) (flavodoxin) | ATP + flavodoxin (reduced) ⇌ H2O + dATP + flavodoxin (oxidized) | cytosol | - | - | -
mevalonate kinase (ctp) | CTP + Mevalonic acid → CDP + 5-phosphomevalonate | cytosol | 2.7.1.36 | - | -
phosphopantothenate-cysteine ligase | CTP + L-Cysteine + 4-phosphopantothenate → Phosphate + H+ + CDP + (R)-4'-Phosphopantothenoyl-L-cysteine | cytosol | 6.3.2.5 | - | -
D-Glucose-6-phosphate ketol-isomerase | D-glucose-6-phosphate ⇌ D-fructose-6-phosphate | cytosol | 5.3.1.9 | - | -
D-Mannose-6-phosphate ketol-isomerase | D-mannose-6-phosphate ⇌ D-fructose-6-phosphate | cytosol | 5.3.1.8 | - | -
ATP:D-fructose 6-phosphotransferase | ATP + D-Fructose → ADP + D-fructose-6-phosphate | cytosol | 2.7.1.1, 2.7.1.4 | - | -
6-Phospho-beta-D-glucosyl-(1,4)-D-gluxose glucohydrolase | H2O + cellobiose 6-phoshate → D-Glucose + D-glucose-6-phosphate | cytosol | 3.2.1.86 | - | -
Amylomaltase (maltohexaose) | Maltose + Maltohexaose ⇌ D-Glucose + Maltoheptaose | cytosol | 2.4.1.25 | - | -
Glucokinase | ATP + D-Glucose → ADP + beta-D-Glucose 6-phosphate | cytosol | 2.7.1.2 | - | -
Glycerophosphodiester glycerophosphohydrolase | H2O + Glycerophosphodiester → Alcohol + Glycerol-3-phosphate | cytosol | 3.1.4.46 | - | -
Phosphatidylglycerol synthase (n-C12:0) | Glycerol-3-phosphate + CDP-1,2-didodecanoylglycerol ⇌ CMP + Phosphatidylglycerophosphate didodecanoyl | cytosol | 2.7.8.5 | - | -
phosphatidylglycerol phosphate phosphatase (n-C14:0) | H2O + Phosphatidylglycerophosphate didodecanoyl → Phosphate + H+ + Phosphatidylglycerol didodecanoyl | cytosol | 3.1.3.27 | - | -
Phosphatidylglycerol synthase (n-C14:0) | Glycerol-3-phosphate + CDP-1,2-ditetradecanoylglycerol ⇌ CMP + Phosphatidylglycerophosphate ditetradecanoyl | cytosol | 2.7.8.5 | - | -
phosphatidylglycerol phosphate phosphatase (n-C14:0) | H2O + Phosphatidylglycerophosphate ditetradecanoyl → Phosphate + H+ + Phosphatidylglycerol ditetradecanoyl | cytosol | 3.1.3.27 | - | -
Phosphatidylglycerol synthase (n-C14:1) | Glycerol-3-phosphate + CDP-1,2-ditetradec-7-enoylglycerol ⇌ CMP + Phosphatidylglycerophosphate ditetradec-7-enoyl | cytosol | 2.7.8.5 | - | -
phosphatidylglycerol phosphate phosphatase (n-C14:1) | H2O + Phosphatidylglycerophosphate ditetradec-7-enoyl → Phosphate + H+ + Phosphatidylglycerol ditetradec-7-enoyl | cytosol | 3.1.3.27 | - | -
Phosphatidylglycerol synthase (n-C16:0) | Glycerol-3-phosphate + CDP-1,2-dihexadecanoylglycerol → CMP + Phosphatidylglycerophosphate dihexadecanoyl | cytosol | 2.7.8.5 | - | -
phosphatidylglycerol phosphate phosphatase (n-C16:0) | H2O + Phosphatidylglycerophosphate dihexadecanoyl → Phosphate + H+ + Phosphatidylglycerol dihexadecanoyl | cytosol | 3.1.3.27 | - | -
Phosphatidylglycerol synthase (n-C16:1) | Glycerol-3-phosphate + CDP-1,2-dihexadec-9-enoylglycerol ⇌ CMP + Phosphatidylglycerophosphate dihexadec-9-enoyl | cytosol | 2.7.8.5 | - | -
phosphatidylglycerol phosphate phosphatase (n-C16:1) | H2O + Phosphatidylglycerophosphate dihexadec-9-enoyl → Phosphate + H+ + Phosphatidylglycerol dihexadec-9-enoyl | cytosol | 3.1.3.27 | - | -
Phosphatidylglycerol synthase (n-C18:0) | Glycerol-3-phosphate + CDP-1,2-dioctadecanoylglycerol ⇌ CMP + Phosphatidylglycerophosphate dioctadecanoyl | cytosol | 2.7.8.5 | - | -
phosphatidylglycerol phosphate phosphatase (n-C18:0) | H2O + Phosphatidylglycerophosphate dioctadecanoyl → Phosphate + H+ + Phosphatidylglycerol dioctadecanoyl | cytosol | 3.1.3.27 | - | -
Phosphatidylglycerol synthase (n-C18:1) | Glycerol-3-phosphate + CDP-1,2-dioctadec-11-enoylglycerol ⇌ CMP + Phosphatidylglycerophosphate dioctadec-11-enoyl | cytosol | 2.7.8.5 | - | -
phosphatidylglycerol phosphate phosphatase (n-C18:1) | H2O + Phosphatidylglycerophosphate dioctadec-11-enoyl → Phosphate + H+ + Phosphatidylglycerol dioctadec-11-enoyl | cytosol | 3.1.3.27 | - | -
isoheptadecanoyl-CDPdiacylglycerol:sn-glycerol-3-phosphate 3-phosphatidyltransferase | Glycerol-3-phosphate + CDP-1,2-diisoheptadecanoylglycerol → CMP + Diisoheptadecanoylphosphatidylglycerophosphate | cytosol | 2.7.8.5 | - | -
isoheptadecanoyl-Phosphatidylglycerophosphate phosphohydrolase | H2O + Diisoheptadecanoylphosphatidylglycerophosphate → Phosphate + H+ + Diisoheptadecanoylphosphatidylglycerol | cytosol | 3.1.3.27 | - | -
anteisoheptadecanoyl-CDPdiacylglycerol:sn-glycerol-3-phosphate 3-phosphatidyltransferase | Glycerol-3-phosphate + CDP-1,2-dianteisoheptadecanoylglycerol → CMP + Dianteisoheptadecanoylphosphatidylglycerophosphate | cytosol | 2.7.8.5 | - | -
anteisoheptadecanoyl-Phosphatidylglycerophosphate phosphohydrolase | H2O + Dianteisoheptadecanoylphosphatidylglycerophosphate → Phosphate + H+ + Dianteisoheptadecanoylphosphatidylglycerol | cytosol | 3.1.3.27 | - | -
isotetradecanoyl-CDPdiacylglycerol:sn-glycerol-3-phosphate 3-phosphatidyltransferase | Glycerol-3-phosphate + CDP-1,2-diisotetradecanoylglycerol → CMP + Diisotetradecanoylphosphatidylglycerophosphate | cytosol | 2.7.8.5 | - | -
isotetradecanoyl-Phosphatidylglycerophosphate phosphohydrolase | H2O + Diisotetradecanoylphosphatidylglycerophosphate → Phosphate + H+ + Diisotetradecanoylphosphatidylglycerol | cytosol | 3.1.3.27 | - | -
isopentadecanoyl-CDPdiacylglycerol:sn-glycerol-3-phosphate 3-phosphatidyltransferase | Glycerol-3-phosphate + CDP-1,2-diisopentadecanoylglycerol → CMP + Diisopentadecanoylphosphatidylglycerophosphate | cytosol | 2.7.8.5 | - | -
isopentadecanoyl-Phosphatidylglycerophosphate phosphohydrolase | H2O + Diisopentadecanoylphosphatidylglycerophosphate → Phosphate + H+ + Diisopentadecanoylphosphatidylglycerol | cytosol | 3.1.3.27 | - | -
anteisopentadecanoyl-CDPdiacylglycerol:sn-glycerol-3-phosphate 3-phosphatidyltransferase | Glycerol-3-phosphate + CDP-1,2-dianteisopentadecanoylglycerol → CMP + Dianteisopentadecanoylphosphatidylglycerophosphate | cytosol | 2.7.8.5 | - | -
anteisopentadecanoyl-Phosphatidylglycerophosphate phosphohydrolase | H2O + Dianteisopentadecanoylphosphatidylglycerophosphate → Phosphate + H+ + Dianteisopentadecanoylphosphatidylglycerol | cytosol | 3.1.3.27 | - | -
isohexadecanoyl-CDPdiacylglycerol:sn-glycerol-3-phosphate 3-phosphatidyltransferase | Glycerol-3-phosphate + CDP-1,2-diisohexadecanoylglycerol → CMP + Diisohexadecanoylphosphatidylglycerophosphate | cytosol | 2.7.8.5 | - | -
isohexadecanoyl-Phosphatidylglycerophosphate phosphohydrolase | H2O + Diisohexadecanoylphosphatidylglycerophosphate → Phosphate + H+ + Diisohexadecanoylphosphatidylglycerol | cytosol | 3.1.3.27 | - | -
sn-Glycero-3-phospho-1-inositol glycerophosphohydrolase | H2O + sn-glycero-3-Phospho-1-inositol → Glycerol-3-phosphate + L-Inositol | cytosol | 3.1.4.44, 3.1.4.46 | - | -
S-(5-deoxy-D-ribos-5-yl)-L-homocysteine homocysteine-lyase | H2O + S-Ribosylhomocysteine → D-Ribose + Homocysteine | cytosol | 4.4.1.21 | - | -
10-Formyltetrahydrofolate:L-glutamate ligase (ADP-forming) | ATP + L-Glutamate + 10-Formyltetrahydrofolate → ADP + Phosphate + H+ + 10-Formyl-THF-L-glutamate | cytosol | 6.3.2.12, 6.3.2.17 | - | -
10-Formyltetrahydrofolyl L-glutamate:L-glutamate gamma-ligase | ATP + L-Glutamate + 10-Formyl-THF-L-glutamate → ADP + Phosphate + H+ + 10-Formyl-THF-polyglutamate | cytosol | 6.3.2.17 | - | -
Lactose 6-phosphate galactohydrolase | H2O + Lactose-6-phosphate → Phosphate + H+ + LACT | cytosol | 3.2.1.23 | - | -
Lactose galactohydrolase | H2O + LACT → D-Glucose + Galactose | cytosol | 3.2.1.108, 3.2.1.23 | - | -
aldose-1-epimerase | beta D-Galactose ⇌ Galactose | cytosol | 5.1.3.3 | - | -
butanoate:NAD+ delta2-oxidoreductase | NADH + H+ + 2-Butenoate → NAD + Butyrate | cytosol | 1.3.1.31 | - | -
Dihydrolipoamide:NAD+ oxidoreductase | NAD + Dihydrolipoamide ⇌ NADH + H+ + Lipoamide | cytosol | 1.8.1.4 | - | -
3-methyl-2-oxobutanoate:[dihydrolipoyllysine-residue | H+ + 3-Methyl-2-oxobutanoate + Lipoamide → CO2 + S-(2-Methylpropionyl)-dihydrolipoamide | cytosol | 1.2.4.4 | - | -
4-methyl-2-oxopentanoate:[dihydrolipoyllysine-residue | H+ + 4MOP + Lipoamide → CO2 + S-(3-Methylbutanoyl)-dihydrolipoamide | cytosol | 1.2.4.4 | - | -
(S)-3-Methyl-2-oxopentanoate:[dihydrolipoyllysine-residue | H+ + Lipoamide + 3MOP → CO2 + S-(2-Methylbutanoyl)-dihydrolipoamide | cytosol | 1.2.4.4 | - | -
4-methyl-2-oxopentanoate:[dihydrolipoyllysine-residue | H+ + 4MOP + Lipoamide → CO2 + S-(3-Methylbutanoyl)-dihydrolipoamide-E | cytosol | 1.2.4.4 | - | -
(S)-3-Methyl-2-oxopentanoate:[dihydrolipoyllysine-residue | H+ + Lipoamide + 3MOP → CO2 + S-(2-Methylbutanoyl)-dihydrolipoamide-E | cytosol | 1.2.4.4 | - | -
3-Hydroxy-2-methylpropanoate:NAD+ oxidoreductase | NADH + H+ + 3-Oxo-2-methylpropanoate → NAD + 3-Hydroxyisobutyrate | cytosol | 1.1.1.31, 1.1.1.35 | - | -
Cyclopentanol:NAD+ oxidoreductase | NADH + H+ + Cyclopentanone → NAD + Cyclopentanol | cytosol | 1.1.1.163 | - | -
2-Acyl-sn-glycero-3-phosphocholine acylhydrolase | H2O + 3-Lysolecithin → Carboxylic acid + H+ + Glycerophosphocholine | cytosol | 3.1.1.5 | - | -
2-Propyn-1-al:NAD+ oxidoreductase | H2O + NAD + 2-Propyn-1-al → NADH + 2 H+ + Propynoate | cytosol | 1.2.1.3 | - | -
(2R,3S)-2,3-dimethylmalate hydro-lyase (dimethylmaleate-forming) | (2R,3S)-2,3-Dimethylmalate ⇌ H2O + Dimethylmaleic acid | cytosol | 4.2.1.85 | - | -
Galactosylglycerol galactohydrolase | H2O + Galactosylglycerol → Glycerol + Galactose | cytosol | 3.2.1.23 | - | -
N-Acetylmuramoyl-Ala amidohydrolase | H2O + N-Acetylmuramoyl-Ala ⇌ L-Alanine + N-Acetyl-D-muramoate | cytosol | 3.5.1.28 | - | -
N-Acetylmuramoyl-Ala amidohydrolase | H2O + N-Acetylmuramoyl-Ala ⇌ L-Alanine + N-Acetylmuramate | cytosol | 3.5.1.28 | - | -
3-Phospho-D-erythronate hydro-lyase | 3-Phospho-D-erythronate ⇌ H2O + Phosphoenol-4-deoxy-3-tetrulosonate | cytosol | 4.2.1.11 | - | -
Androstan-3alpha,17beta-diol:NAD+ oxidoreductase | NADH + H+ + Androstanolone → NAD + Androstan-3alpha,17beta-diol | cytosol | 1.1.1.53 | - | -
Glycodeoxycholate amidohydrolase | H2O + Glycodeoxycholate ⇌ Glycine + Deoxycholate | cytosol | 3.5.1.24 | - | -
Taurodeoxycholate amidohydrolase | H2O + Taurodeoxycholate ⇌ Taurine + Deoxycholate | cytosol | 3.5.1.24 | - | -
1-(1-Alkenyl)-sn-glycero-3-phosphocholine acylhydrolase | H2O + 1-Alkenylglycerophosphocholine → H+ + Glycerophosphocholine + Alkenate | cytosol | 3.1.1.5 | - | -
ATP:L-methione S-adenosyltransferase | H2O + ATP + Selenomethionine ⇌ Phosphate + PPi + Se-Adenosylselenomethionine | cytosol | 2.5.1.6 | - | -
dTDP-6-deoxy-L-mannose:NADP+ 4-oxidoreductase | NADPH + H+ + GDP-4-oxo-L-rhamnose → NADP + GDP-L-rhamnose | cytosol | 1.1.1.133 | - | -
rxn03282 | NAD + 5beta-Cholestane-3alpha,7alpha,26-triol ⇌ NADH + H+ + 3alpha,7alpha-Dihydroxy-5beta-cholestan-26-al | cytosol | 1.1.1.1 | - | -
3alpha,7alpha-Dihydroxy-5beta-cholestan-26-al:NAD+ oxidoreductase | H2O + NAD + 3alpha,7alpha-Dihydroxy-5beta-cholestan-26-al → NADH + 2 H+ + 3alpha,7alpha-Dihydroxy-5beta-cholestanate | cytosol | 1.2.1.3 | - | -
Selenocystathionine Lysteine-lyase (deaminating) | H2O + Selenocystathionine ⇌ NH3 + 2-Oxobutyrate + Selenocysteine | cytosol | 4.4.1.1 | - | -
Undecaprenyl-diphospho-N-acetylmuramoyl-(N-acetylglucosamine)- | ATP + NH3 + Undecaprenyl-diphospho-N-acetylmuramoyl-(N-acetylglucosamine)-L-alanyl-D-glutamyl-L-lysyl-D-alanyl-D-alanine → ADP + Phosphate + H+ + Undecaprenyl-diphospho-N-acetylmuramoyl-(N-acetylglucosamine)-L-alanyl-D-glutaminyl-L-lysyl-D-alanyl-D-alanine | cytosol | 6.3.1.2 | - | -
Undecaprenyl-diphospho-N-acetylmuramoyl-(N-acetylglucosamine)- | ATP + NH3 + Undecaprenyl-diphospho-N-acetylmuramoyl--N-acetylglucosamine-L-ala-D-glu-meso-2-6-diaminopimeloyl-D-ala-D-ala → ADP + Phosphate + H+ + Undecaprenyl-diphospho-N-acetylmuramoyl-(N-acetylglucosamine)-L-alanyl-D-glutaminyl-meso-2,6-diaminopimeloyl-D-alanyl-D-alanine | cytosol | 6.3.1.2 | - | -
Gal-beta1->3GalNAc-beta1->4Gal-beta1->4Glc-beta1->1'Cer | H2O + GA1 → Galactose + GA2 | cytosol | 3.2.1.23 | - | -
rxn03548 | trans-3-Chloro-2-propene-1-ol → 2 H+ + 3-Chloroallyl aldehyde | cytosol | 1.1.1.1 | - | -
ADPglucose:sn-glycerol-3-phosphate 2-beta-D-glucosyltransferase | H2O + 3-Chloroallyl aldehyde → 3 H+ + cis-3-Chloroacrylic acid | cytosol | 1.2.1.3 | - | -
rxn03549 | cis-3-Chloro-2-propene-1-ol → 2 H+ + 3-Chloroallyl aldehyde | cytosol | 1.1.1.1 | - | -
trans-hexaprenyltranstransferase | Isopentenyldiphosphate + all-trans-Hexaprenyl diphosphate → PPi + all-trans-Heptaprenyl diphosphate | cytosol | 2.5.1.30 | - | -
rxn12008 | Isopentenyldiphosphate + all-trans-Heptaprenyl diphosphate → PPi + Farnesylfarnesylgeraniol | cytosol | 2.5.1.- | - | -
(E)-octaprenyl-diphosphate:isopentenyl-diphosphate | Isopentenyldiphosphate + Farnesylfarnesylgeraniol → PPi + Solanesyl diphosphate | cytosol | 2.5.1.11 | - | -
(E)-nonaprenyl-diphosphate:isopentenyl-diphosphatenonaprenyltranstransferase | Isopentenyldiphosphate + Solanesyl diphosphate → PPi + all trans Decaprenyl diphosphate | cytosol | 2.5.1.- | - | -
di-trans,poly-cis-decaprenyl-diphosphate:isopentenyl-diphosphate | Isopentenyldiphosphate + all trans Decaprenyl diphosphate → PPi + Bactoprenyl diphosphate | cytosol | 2.5.1.31 | - | -
murein polymerizing transglycosylase 2 (three linked units) | Undecaprenyl-diphospho-N-acetylmuramoyl--N-acetylglucosamine-L-ala-D-glu-meso-2-6-diaminopimeloyl-D-ala-D-ala + two linked disacharide pentapeptide murein units (uncrosslinked, middle of chain) ⇌ Bactoprenyl diphosphate + three linked disacharide pentapeptide murein units (uncrosslinked, middle of chain) | cytosol | - | - | -
murein crosslinking transpeptidase 1A:(A2pm->D-ala) (periplasm) | three linked disacharide pentapeptide murein units (uncrosslinked, middle of chain) ⇌ 2 D-Alanine + three disacharide linked murein units (pentapeptide crosslinked tetrapeptide (A2pm->D-ala) tetrapeptide corsslinked tetrapeptide (A2pm->D-ala)) (middle of chain) | cytosol | - | - | -
murein D,D-carboxypeptidase (murein5px4p) (periplasm) | H2O + two disacharide linked murein units, pentapeptide crosslinked tetrapeptide (A2pm->D-ala) (middle of chain) ⇌ D-Alanine + two disacharide linked murein units, tetrapeptide corsslinked tetrapeptide (A2pm->D-ala) (middle of chain) | cytosol | 3.4.16.4 | - | -
murein D,D-carboxypeptidase (murein5px4px4p) (periplasm) | H2O + three disacharide linked murein units (pentapeptide crosslinked tetrapeptide (A2pm->D-ala) tetrapeptide corsslinked tetrapeptide (A2pm->D-ala)) (middle of chain) ⇌ D-Alanine + three disacharide linked murein units (tetrapeptide crosslinked tetrapeptide (A2pm->D-ala) & tetrapeptide corsslinked tetrapeptide (A2pm->D-ala)) (middle of chain) | cytosol | 3.4.16.4 | - | -
murein D,D-carboxypeptidase (murein5p5p) (periplasm) | H2O + two linked disacharide pentapeptide murein units (uncrosslinked, middle of chain) ⇌ D-Alanine + two linked disacharide pentapeptide and tetrapeptide murein units (uncrosslinked, middle of chain) | cytosol | 3.4.16.4 | - | -
murein D,D-carboxypeptidase (murein5p4p) (periplasm) | H2O + two linked disacharide pentapeptide and tetrapeptide murein units (uncrosslinked, middle of chain) ⇌ D-Alanine + two linked disacharide tetrapeptide murein units (uncrosslinked, middle of chain) | cytosol | 3.4.16.4 | - | -
murein D,D-carboxypeptidase (murein5p3p) (periplasm) | H2O + two linked disacharide pentapeptide and tripeptide murein units (uncrosslinked, middle of chain) ⇌ D-Alanine + two linked disacharide tetrapeptide and tripeptide murein units (uncrosslinked, middle of chain) | cytosol | 3.4.16.4 | - | -
murein L,D-carboxypeptidase (murein4p4p) (periplasm) | H2O + two linked disacharide tetrapeptide murein units (uncrosslinked, middle of chain) ⇌ D-Alanine + two linked disacharide tetrapeptide and tripeptide murein units (uncrosslinked, middle of chain) | cytosol | 3.4.17.13 | - | -
murein L,D-carboxypeptidase (murein4p3p) (periplasm) | H2O + two linked disacharide tetrapeptide and tripeptide murein units (uncrosslinked, middle of chain) ⇌ D-Alanine + two linked disacharide tripeptide murein units (uncrosslinked, middle of chain) | cytosol | 3.4.17.13 | - | -
murein D,D-endopeptidase (murein5px4p) (periplasm) | H2O + two disacharide linked murein units, pentapeptide crosslinked tetrapeptide (A2pm->D-ala) (middle of chain) ⇌ two linked disacharide pentapeptide and tetrapeptide murein units (uncrosslinked, middle of chain) | cytosol | - | - | -
S-adenosyl-L-methionine:(E)-prop-1-ene-1,2,3-tricarboxylate | S-Adenosyl-L-methionine + trans-Aconitate → S-Adenosyl-homocysteine + (E)-3-(Methoxycarbonyl)pent-2-enedioate | cytosol | 2.1.1.144 | - | -
precorrin-6Y C5,15-methyltransferase (decarboxylating) | 2 S-Adenosyl-L-methionine + Cobalt-precorrin 6B ⇌ CO2 + 2 S-Adenosyl-homocysteine + H+ + Cobalt-precorrin 8 | cytosol | 2.1.1.132 | - | -
uroporphyrinogen methyltransferase | 2 S-Adenosyl-L-methionine + UroporphyrinogenIII ⇌ 2 S-Adenosyl-homocysteine + 4 H+ + Sirohydrochlorin | cytosol | 2.1.1.107 | - | -
S-adenosyl-L-methionine:dTDP-3-amino-3,4,6-trideoxy-D-glucoseN-methyltransferase (dTDP-D-desosamine-forming) | 2 S-Adenosyl-L-methionine + dTDP-3-amino-3,4,6-trideoxy-D-glucose ⇌ 2 S-Adenosyl-homocysteine + dTDP-alpha-D-desosamine | cytosol | 2.1.1.- | - | -
sirohydrochlorin ferrochelatase | Fe2+ + Sirohydrochlorin ⇌ 2 H+ + Siroheme | cytosol | - | - | -
rxn04286 | dTDP-4-oxo-6-deoxy-D-glucose ⇌ dTDP-3-oxo-6-deoxy-D-glucose | cytosol | - | - | -
L-iditol:NAD+ 2-oxidoreductase | NADH + H+ + L-Sorbose → NAD + L-Iditol | cytosol | 1.1.1.14 | - | -
cysteine synthase (Thiosulfate) | H2S2O3 + O-Acetyl-L-serine + trdrd → Acetate + Sulfite + L-Cysteine + trdox | cytosol | 4.2.99.8, 2.5.1.47, 2.5.1.49 | - | -
Aldehyde:NAD+ oxidoreductase | H2O + NAD + RCHO → NADH + Carboxylic acid + 2 H+ | cytosol | 1.2.1.3 | - | -
Secondary_alcohol:NAD+ oxidoreductase | NADH + H+ + Ketone → NAD + Secondary alcohol | cytosol | 1.1.1.1 | - | -
2-Lysophosphatidylcholine acylhydrolase | 2 H2O + Lecithin → 2 Carboxylic acid + 2 H+ + Glycerophosphocholine | cytosol | 3.1.1.5 | - | -
(S)-2-Hydroxy-acid:oxygen 2-oxidoreductase | O2 + (S)-2-Hydroxyacid → H2O2 + 2-Oxo acid | cytosol | 1.1.3.15 | - | -
rxn05778 | NADH + NH3 + 2-Oxo acid → H2O + NAD + alpha-Amino acid | cytosol | 1.4.1.1, 1.4.1.2, 1.4.1.3, 1.4.1.4, 1.4.1.5, 1.4.1.7, 1.4.1.8, 1.4.1.9, 1.4.1.10, 1.4.1.12, 1.4.1.15, 1.4.1.19, 1.4.1.20 | - | -
rxn05779 | NADPH + NH3 + 2-Oxo acid → H2O + NADP + alpha-Amino acid | cytosol | 1.4.1.1, 1.4.1.2, 1.4.1.3, 1.4.1.4, 1.4.1.5, 1.4.1.7, 1.4.1.8, 1.4.1.9, 1.4.1.10, 1.4.1.12, 1.4.1.15, 1.4.1.19, 1.4.1.20 | - | -
NADH:ubiquinone oxidoreductase | NADH + H+ + Q → NAD + QH2 | cytosol | 1.6.5.3 | - | -
ATP:protein-L-histidine N(pi)-phosphotransferase | ADP + H+ + Protein N-pros-phosphohistidine → ATP + Protein histidine | cytosol | 2.7.13.1 | - | -
rxn06285 | S-Adenosyl-L-methionine + DNA adenine → S-Adenosyl-homocysteine + H+ + DNA 6-methylaminopurine | cytosol | 2.1.1.72 | - | -
(S)-2-haloacid halidohydrolase | H2O + (S)-2-Haloacid ⇌ 2 H+ + Halide + (R)-2-Hydroxyacid | cytosol | 3.8.1.2, 3.8.1.10 | - | -